EMBL GEMs Rubinisphaera brasiliensis DSM 5305: Phosphate and sulfur
Organism: Rubinisphaera brasiliensis DSM 5305
4 reactions and 1 gene.
The model file names no subsystems; reactions are grouped by the subsystem or pathway that their identifiers have in BiGG, VMH, KEGG or MetaCyc, so a group may be only a fragment of its pathway.

1. FMN dependent monooxygenase  butanesulfonate (FDMO2_1)
   O2 + Butanesulfonate + Flavin mononucleotide reduced -> Butanal + FMN + H+ + H2O + Sulfite  (cytosol)

2. Sulfite reductase  NADPH2 (SULR_1), EC 1.8.1.2
   4 H+ + 3 NADPH + Sulfite -> 3 H2O + Hydrogen sulfide + 3 NADP+  (cytosol)
   Genes: WP_013629566.1

3. FMN dependent monooxygenase  hexanesulfonate (FDMO3_1)
   O2 + Flavin mononucleotide reduced + Hexanesulfonate -> FMN + H+ + H2O + Sulfite + Hexanal  (cytosol)

4. FMN dependent monooxygenase  taurine (FDMO4_1)
   O2 + Taurine + Flavin mononucleotide reduced -> FMN + H+ + H2O + Sulfite + Aminoacetaldehyde  (cytosol)